A KEGG organism pathway
Organism: Kushneria phosphatilytica (Prokaryotes > Bacteria > other Gammaproteobacteria > Kushneria)
The steps and any description are KEGG's general ones. This genome's genes are matched to them by orthology.

[Reaction sequence 1]
1) Pimeloyl-[acyl-carrier protein] => 8-Amino-7-oxononanoate. Pimeloyl-[acyl-carrier protein] + L-Alanine <=> 8-Amino-7-oxononanoate + Acyl-carrier protein + CO2 (R10124, EC 2.3.1.47). Catalysed by 8-amino-7-oxononanoate synthase: bioF (FY550_01900).
2) New starting compound: Pimeloyl-CoA => 8-Amino-7-oxononanoate. Pimeloyl-CoA + L-Alanine <=> 8-Amino-7-oxononanoate + CoA + CO2 (R03210, EC 2.3.1.47). Catalysed by 8-amino-7-oxononanoate synthase: bioF.
3) 8-Amino-7-oxononanoate => 7,8-Diaminononanoate. S-Adenosyl-L-methionine + 8-Amino-7-oxononanoate <=> S-Adenosyl-4-methylthio-2-oxobutanoate + 7,8-Diaminononanoate (R03231, EC 2.6.1.62). Catalysed by adenosylmethionine---8-amino-7-oxononanoate aminotransferase: FY550_01920.
4) 7,8-Diaminononanoate => Dethiobiotin. ATP + 7,8-Diaminononanoate + CO2 <=> ADP + Orthophosphate + Dethiobiotin (R03182, EC 6.3.3.3). Catalysed by dethiobiotin synthetase: bioD (FY550_01915).
5) Dethiobiotin => Biotin. Dethiobiotin + Sulfur donor + 2 S-Adenosyl-L-methionine + 2 e- + 2 H+ <=> Biotin + 2 L-Methionine + 2 5'-Deoxyadenosine (R01078, EC 2.8.1.6). Catalysed by biotin synthase: bioB (FY550_01895).

[Reaction sequence 2 (genes listed for only part of it)]
1) Malonyl-[acyl-carrier protein] => Malonyl-[acp] methyl ester. S-Adenosyl-L-methionine + Malonyl-[acyl-carrier protein] <=> S-Adenosyl-L-homocysteine + Malonyl-[acp] methyl ester (R09543, EC 2.1.1.197). Catalysed by malonyl-CoA O-methyltransferase: bioC (FY550_01910).
2) Malonyl-[acp] methyl ester => 3-Ketoglutaryl-[acp] methyl ester. Malonyl-[acp] methyl ester + Malonyl-[acyl-carrier protein] <=> 3-Ketoglutaryl-[acp] methyl ester + CO2 + Acyl-carrier protein (R10115, EC 2.3.1.179, 2.3.1.41). Catalysed by 3-oxoacyl-[acyl-carrier-protein] synthase I: FY550_12540, fabB (FY550_13850); 3-oxoacyl-[acyl-carrier-protein] synthase II: fabF (FY550_02425), fabF (FY550_07405).
3) 3-Ketoglutaryl-[acp] methyl ester => 3-Hydroxyglutaryl-[acp] methyl ester. 3-Ketoglutaryl-[acp] methyl ester + NADPH + H+ <=> 3-Hydroxyglutaryl-[acp] methyl ester + NADP+ (R10116, EC 1.1.1.100). Catalysed by 3-oxoacyl-[acyl-carrier protein] reductase: FY550_02280, FY550_04545, FY550_07305, fabG (FY550_07395), fabG (FY550_12550).
4) 3-Hydroxyglutaryl-[acp] methyl ester => Enoylglutaryl-[acp] methyl ester. 3-Hydroxyglutaryl-[acp] methyl ester <=> Enoylglutaryl-[acp] methyl ester + H2O (R10117, EC 4.2.1.59). Catalysed by 3-hydroxyacyl-[acyl-carrier-protein] dehydratase: fabZ (FY550_13025).
5) Enoylglutaryl-[acp] methyl ester => Glutaryl-[acp] methyl ester. Reaction R10118. No gene is listed for this step.
6) Glutaryl-[acp] methyl ester => 3-Ketopimeloyl-[acp] methyl ester. Glutaryl-[acp] methyl ester + Malonyl-[acyl-carrier protein] <=> 3-Ketopimeloyl-[acp] methyl ester + CO2 + Acyl-carrier protein (R10119, EC 2.3.1.179, 2.3.1.41). Catalysed by 3-oxoacyl-[acyl-carrier-protein] synthase I: FY550_12540, fabB; 3-oxoacyl-[acyl-carrier-protein] synthase II: fabF.
7) 3-Ketopimeloyl-[acp] methyl ester => 3-Hydroxypimeloyl-[acp] methyl ester. 3-Ketopimeloyl-[acp] methyl ester + NADPH + H+ <=> 3-Hydroxypimeloyl-[acp] methyl ester + NADP+ (R10120, EC 1.1.1.100). Catalysed by 3-oxoacyl-[acyl-carrier protein] reductase: FY550_02280, FY550_04545, FY550_07305, fabG.
8) 3-Hydroxypimeloyl-[acp] methyl ester => Enoylpimeloyl-[acp] methyl ester. 3-Hydroxypimeloyl-[acp] methyl ester <=> Enoylpimeloyl-[acp] methyl ester + H2O (R10121, EC 4.2.1.59). Catalysed by 3-hydroxyacyl-[acyl-carrier-protein] dehydratase: fabZ.
9) Enoylpimeloyl-[acp] methyl ester => Pimeloyl-[acyl-carrier protein] methyl ester. Reaction R10122. No gene is listed for this step.
10) Pimeloyl-[acyl-carrier protein] methyl ester => Pimeloyl-[acyl-carrier protein]. Pimeloyl-[acyl-carrier protein] methyl ester + H2O <=> Pimeloyl-[acyl-carrier protein] + Methanol (R09725, EC 3.1.1.85). Catalysed by pimeloyl-[acyl-carrier protein] methyl ester esterase: FY550_01905.

[Further reactions]
  8-Amino-7-(carboxyamino)nonanoate => Dethiobiotin. 8-Amino-7-(carboxyamino)nonanoate + ATP <=> Dethiobiotin + ADP + Orthophosphate (R12934, EC 6.3.3.3). Catalysed by dethiobiotin synthetase: bioD.
  Biotin => Biotinyl-5'-AMP. ATP + Biotin <=> Diphosphate + Biotinyl-5'-AMP (R01074, EC 6.3.4.15). Catalysed by BirA family transcriptional regulator, biotin operon repressor / biotin---[acetyl-CoA-carboxylase] ligase: FY550_14100.
  Biotinyl-5'-AMP => Holo-[carboxylase]. Biotinyl-5'-AMP + Apo-[carboxylase] <=> AMP + Holo-[carboxylase] (R05145, EC 6.3.4.15). Catalysed by BirA family transcriptional regulator, biotin operon repressor / biotin---[acetyl-CoA-carboxylase] ligase: FY550_14100.

[Other genes on the map]
  FY550_03245: aminotransferase class I/II-fold pyridoxal phosphate-dependent enzyme [K00654; EC 2.3.1.50]

Name of this pathway: Biotin metabolism - Kushneria phosphatilytica
KEGG pathway kuy00780
Class: Metabolism > Metabolism of cofactors and vitamins

[Modules complete in this genome]
  Biotin biosynthesis, pimeloyl-ACP/CoA => biotin (M00123)
